A KEGG organism pathway
Organism: Corynebacterium kutscheri (Prokaryotes > Bacteria > Actinomycetota > Corynebacterium)
The steps and any description are KEGG's general ones. This genome's genes are matched to them by orthology.

## Reaction sequence 1
(1) Carbamoyl phosphate + L-Ornithine => L-Citrulline. Carbamoyl phosphate + L-Ornithine <=> Orthophosphate + L-Citrulline (R01398, EC 2.1.3.3). Catalysed by ornithine carbamoyltransferase: arcB (UL82_00530), argF (UL82_04755).
(2) L-Citrulline + L-Aspartate => N-(L-Arginino)succinate. ATP + L-Citrulline + L-Aspartate <=> AMP + Diphosphate + N-(L-Arginino)succinate (R01954, EC 6.3.4.5). Catalysed by argininosuccinate synthase: argG (UL82_04765).
(3) N-(L-Arginino)succinate => L-Arginine + Fumarate. N-(L-Arginino)succinate <=> Fumarate + L-Arginine (R01086, EC 4.3.2.1). Catalysed by argininosuccinate lyase: argH (UL82_04770).

## Further reactions
* L-Glutamate => N-Acetyl-L-glutamate. Acetyl-CoA + L-Glutamate <=> CoA + N-Acetyl-L-glutamate (R00259, EC 2.3.1.1). Catalysed by N-acetylglutamate synthase: UL82_09320.
* Ammonia => L-Glutamine. ATP + L-Glutamate + Ammonia <=> ADP + Orthophosphate + L-Glutamine (R00253, EC 6.3.1.2). Catalysed by glutamine synthetase: glnA (UL82_03870), UL82_07255.
* Ammonia <=> Carbamoyl phosphate. ATP + Ammonia + HCO3- <=> ADP + Carbamoyl phosphate + H2O (R00150, EC 2.7.2.2). Catalysed by carbamate kinase: arcC (UL82_00535).
* L-Glutamate <=> Ammonia. L-Glutamate + NADP+ + H2O <=> 2-Oxoglutarate + Ammonia + NADPH + H+ (R00248, EC 1.4.1.4). Catalysed by glutamate dehydrogenase (NADP+): gdh (UL82_06690).
* L-Arginine <=> L-Citrulline. L-Arginine + H2O <=> L-Citrulline + Ammonia (R00552, EC 3.5.3.6). Catalysed by arginine deiminase: arcA (UL82_00525).
* L-Glutamine => Ammonia. L-Glutamine + H2O <=> L-Glutamate + Ammonia (R00256, EC 3.5.1.2). Catalysed by glutaminase: glsA (UL82_03170); phosphoribosylformylglycinamidine synthase subunit PurQ / glutaminase: purQ (UL82_02805).
* Urea => Ammonia + HCO3-. Urea + 2 H2O <=> HCO3- + 2 Ammonia (R13420, EC 3.5.1.5). Catalysed by urease subunit alpha: ureC (UL82_00635); urease subunit beta: ureB (UL82_00640); urease subunit gamma: ureA (UL82_00645).
* 2-Oxoglutarate => L-Glutamate. L-Alanine + 2-Oxoglutarate <=> Pyruvate + L-Glutamate (R00258, EC 2.6.1.2). Catalysed by alanine-synthesizing transaminase: aspC (UL82_09630).

This pathway is Arginine biosynthesis - Corynebacterium kutscheri.
KEGG pathway cku00220
Class: Metabolism > Amino acid metabolism

## Modules complete in this genome
* Arginine biosynthesis, ornithine => arginine (M00844)
